Purine metabolism in Bacillus cecembensis DSM 21993
Subsystem of EMBL GEMs Bacillus cecembensis DSM 21993, a genome-scale metabolic model of Bacillus cecembensis DSM 21993. It holds 4 reactions and 4 genes.
The model file names no subsystems; reactions are grouped by the subsystem or pathway that their identifiers have in BiGG, VMH, KEGG or MetaCyc, so a group may be only a fragment of its pathway.

1. Allantoin transport in via proton symport
   Allantoin [extracellular space] + H+ [extracellular space] <-> Allantoin [cytosol] + H+ [cytosol]
   Genes: WP_057982734.1

2. Deoxyadenosine kinase, EC 2.7.1.76
   ATP + Deoxyadenosine -> ADP + DAMP + H+  (cytosol)
   Genes: WP_057990080.1

3. Deoxyguanosine kinase, EC 2.7.1.113, 2.7.1.145, 2.7.1.74
   ATP + Deoxyguanosine -> ADP + DGMP + H+  (cytosol)
   Genes: WP_057990081.1

4. Nucleoside diphosphate kinase  ATPIDP, EC 2.7.4.6
   ATP + IDP -> ADP + ITP  (cytosol)
   Genes: WP_057982223.1